A KEGG organism pathway
Organism: Mucilaginibacter ginsenosidivorans (Prokaryotes > Bacteria > Bacteroidota > Mucilaginibacter)
The steps and any description are KEGG's general ones. This genome's genes are matched to them by orthology.

Reactions:
  5-Oxopentanoate <=> Glutarate. 5-Oxopentanoate + NAD+ + H2O <=> Glutarate + NADH + H+ (R02401, EC 1.2.1.20). Catalysed by succinate-semialdehyde dehydrogenase / glutarate-semialdehyde dehydrogenase: FRZ54_18270.
  Glutaryl-CoA => Crotonoyl-CoA. Glutaryl-CoA + Electron-transferring flavoprotein <=> Crotonoyl-CoA + Reduced electron-transferring flavoprotein + CO2 (R02488, EC 1.3.8.6). Catalysed by glutaryl-CoA dehydrogenase: FRZ54_17005.
  Acetoacetyl-CoA => Acetyl-CoA. 2 Acetyl-CoA <=> CoA + Acetoacetyl-CoA (R00238, EC 2.3.1.9). Catalysed by acetyl-CoA C-acetyltransferase: FRZ54_13445.
  L-2-Aminoadipate 6-semialdehyde <=> L-2-Aminoadipate (R13037). Catalysed by L-aminoadipate-semialdehyde dehydrogenase: FRZ54_05575.
  [Dihydrolipoyllysine-residue succinyltransferase] S-glutaryldihydrolipoyllysine => Glutaryl-CoA. Glutaryl-CoA + Enzyme N6-(dihydrolipoyl)lysine <=> CoA + [Dihydrolipoyllysine-residue succinyltransferase] S-glutaryldihydrolipoyllysine (R02571, EC 2.3.1.61). Catalysed by 2-oxoglutarate dehydrogenase E2 component (dihydrolipoamide succinyltransferase): FRZ54_17450, odhB (FRZ54_23765).
  Enzyme N6-(dihydrolipoyl)lysine => Enzyme N6-(lipoyl)lysine. Enzyme N6-(dihydrolipoyl)lysine + NAD+ <=> Enzyme N6-(lipoyl)lysine + NADH + H+ (R07618, EC 1.8.1.4). Catalysed by dihydrolipoyl dehydrogenase: lpdA (FRZ54_15130), lpdA (FRZ54_23690).

Name of this pathway: Lysine degradation - Mucilaginibacter ginsenosidivorans
KEGG pathway mgin00310
Class: Metabolism > Amino acid metabolism
